Cell cycle organisation > DNA replication > initiation > auxiliary factor (CDC45)
Lactuca sativa, MapMan bin assignment (PLAZA 5.0)

Identifier: 13.2.2.1
Parent bin: Cell cycle organisation > DNA replication > initiation

Genes assigned to this bin (1):
- Lsat_1_v5_gn_8_89600
